Organism: Trochodendron aralioides
Source: MapMan bin assignment (PLAZA 5.0)

Genes assigned to this bin (1):
- TAR374G0440

MapMan bin: Carbohydrate metabolism > starch metabolism > degradation > dephosphorylation > alpha-amylase-binding scaffold protein (LSF1)
Identifier: 3.2.3.2.3
Parent bin: Carbohydrate metabolism > starch metabolism > degradation > dephosphorylation
